RrC7158_p2 targets
Raphanus raphanistrum, PlantRegMap

Method: promoter scan with the factor's binding motif, no further support

Genes with the motif in their promoter (360):
RrC2908_p1, RrC2591_p4, RrC808_p1, RrC9143_p2, RrC3549_p1, RrC11708_p2, RrC282_p5, RrC6183_p2, RrC13988_p2, RrC2256_p2, RrC219_p4, RrC4349_p1, RrC22112_p1, RrC2335_p1, RrC6652_p2, RrC3976_p1, RrC386_p2, RrC17125_p1, RrC5322_p2, RrC1798_p2, RrC8953_p1, RrC1036_p2, RrC3261_p1, RrC9440_p2, RrC1829_p1,
RrC7747_p1, RrC9672_p1, RrC10661_p2, RrC2796_p6, RrC5991_p2, RrC256_p1, RrC2811_p6, RrC3681_p3, RrC25001_p1, RrC324_p6, RrC19116_p1, RrC2479_p1, RrC14624_p1, RrC15136_p2, RrC560_p5, RrC6126_p1, RrC11872_p1, RrC3602_p1, RrC2636_p1, RrC13259_p1, RrC15755_p1, RrC12656_p2, RrC1751_p4, RrC4066_p1, RrC6897_p1,
RrC1259_p4, RrC320_p3, RrC992_p6, RrC2434_p2, RrC3136_p1, RrC1563_p4, RrC2963_p1, RrC2407_p1, RrC14869_p1, RrC1456_p1, RrC1225_p3, RrC1412_p1, RrC606_p9, RrC7753_p3, RrC1618_p4, RrC1466_p2, RrC8078_p1, RrC235_p1, RrC11072_p1, RrC4873_p1, RrC1783_p3, RrC383_p6, RrC15034_p1, RrC14683_p2, RrC3662_p1,
RrC51_p3, RrC16981_p1, RrC5421_p1, RrC14515_p1, RrC4195_p3, RrC83_p9, RrC19_p1, RrC66_p6, RrC10266_p1, RrC16810_p1, RrC23506_p1, RrC1182_p3, RrC8131_p2, RrC13897_p1, RrC2174_p1, RrC1748_p5, RrC2043_p2, RrC19074_p1, RrC3306_p2, RrC17622_p1, RrC7959_p1, RrC4666_p1, RrC15227_p1, RrC28206_p1, RrC3009_p3,
RrC22859_p1, RrC5172_p1, RrC591_p2, RrC2760_p1, RrC10462_p1, RrC1627_p4, RrC849_p5, RrC10860_p1, RrC305_p3, RrC10839_p3, RrC2537_p3, RrC3393_p1, RrC18776_p1, RrC7047_p1, RrC11235_p1, RrC5545_p1, RrC767_p6, RrC15336_p1, RrC2400_p2, RrC15280_p2, RrC144_p4, RrC175_p3, RrC5179_p1, RrC25_p9, RrC45_p9,
RrC9107_p2, RrC17280_p1, RrC26244_p1, RrC1496_p2, RrC6989_p1, RrC463_p8, RrC736_p7, RrC25911_p1, RrC992_p2, RrC16882_p1, RrC9249_p1, RrC772_p3, RrC4323_p2, RrC7120_p2, RrC28039_p1, RrC1798_p3, RrC5404_p1, RrC1604_p2, RrC25564_p1, RrC24132_p1, RrC6237_p2, RrC1164_p2, RrC957_p1, RrC9152_p2, RrC1368_p3,
RrC302_p3, RrC8884_p1, RrC8110_p1, RrC2707_p1, RrC18806_p1, RrC15268_p1, RrC16479_p2, RrC31521_p1, RrC5859_p1, RrC3806_p2, RrC12455_p2, RrC3029_p2, RrC421_p7, RrC3367_p2, RrC362_p5, RrC153_p2, RrC23674_p1, RrC6495_p3, RrC4039_p3, RrC2080_p3, RrC24429_p1, RrC701_p7, RrC296_p3, RrC5034_p2, RrC2047_p3,
RrC12589_p1, RrC9393_p1, RrC17_p12, RrC26668_p1, RrC1084_p9, RrC304_p7, RrC3308_p3, RrC3431_p3, RrC596_p3, RrC1631_p3, RrC10982_p2, RrC11386_p2, RrC6985_p2, RrC7036_p1, RrC11028_p1, RrC4039_p4, RrC669_p6, RrC2574_p3, RrC430_p4, RrC603_p5, RrC6191_p1, RrC2315_p1, RrC9031_p1, RrC1988_p2, RrC6263_p2,
RrC10176_p1, RrC12523_p1, RrC5992_p1, RrC1008_p3, RrC127_p5, RrC1699_p6, RrC2055_p4, RrC10864_p2, RrC641_p1, RrC2047_p1, RrC6429_p2, RrC1424_p4, RrC1078_p6, RrC10240_p2, RrC24202_p1, RrC2205_p4, RrC6453_p1, RrC2388_p4, RrC21145_p1, RrC6269_p1, RrC4470_p5, RrC13310_p3, RrC229_p10, RrC481_p7, RrC2444_p1,
RrC3937_p3, RrC5358_p4, RrC6785_p1, RrC129_p9, RrC6910_p4, RrC11118_p2, RrC10751_p1, RrC4135_p2, RrC27725_p1, RrC26_p7, RrC27441_p1, RrC3_p2, RrC3210_p3, RrC7815_p1, RrC4894_p2, RrC1032_p2, RrC4510_p2, RrC1252_p5, RrC3773_p4, RrC778_p3, RrC589_p4, RrC1922_p5, RrC1704_p5, RrC5865_p3, RrC25619_p1,
RrC2381_p1, RrC1748_p4, RrC3300_p1, RrC19329_p1, RrC7784_p2, RrC10548_p1, RrC5809_p3, RrC22570_p1, RrC16979_p1, RrC7355_p3, RrC611_p6, RrC8433_p3, RrC3374_p1, RrC28152_p1, RrC16450_p1, RrC24232_p2, RrC216_p1, RrC12115_p2, RrC1823_p3, RrC5770_p3, RrC22322_p1, RrC610_p7, RrC1774_p4, RrC372_p6, RrC12446_p2,
RrC1663_p3, RrC14_p5, RrC6933_p1, RrC6625_p3, RrC794_p4, RrC6706_p2, RrC151_p6, RrC2203_p3, RrC4939_p1, RrC3247_p3, RrC5367_p2, RrC984_p2, RrC34763_p1, RrC761_p3, RrC6410_p2, RrC2353_p2, RrC13066_p1, RrC2129_p5, RrC257_p2, RrC4470_p6, RrC10839_p2, RrC436_p4, RrC10729_p2, RrC4786_p4, RrC2139_p2,
RrC754_p3, RrC9750_p1, RrC13983_p2, RrC3355_p2, RrC27730_p1, RrC942_p6, RrC501_p4, RrC63_p12, RrC13870_p1, RrC16918_p1, RrC3150_p1, RrC1508_p2, RrC154_p10, RrC6898_p3, RrC7421_p3, RrC4183_p2, RrC20093_p1, RrC7292_p2, RrC908_p7, RrC19285_p1, RrC9301_p1, RrC1153_p3, RrC23555_p1, RrC17582_p1, RrC1905_p4,
RrC124_p1, RrC1209_p3, RrC2205_p3, RrC3608_p4, RrC8685_p1, RrC21129_p1, RrC18638_p1, RrC290_p6, RrC3995_p3, RrC13861_p1, RrC16576_p1, RrC3903_p3, RrC58_p6, RrC21297_p1, RrC1129_p5, RrC9108_p1, RrC371_p7, RrC6463_p2, RrC3060_p3, RrC1424_p2, RrC23114_p1, RrC11163_p1, RrC1971_p1, RrC9927_p1, RrC950_p4,
RrC1510_p6, RrC4215_p1, RrC13883_p2, RrC12249_p1, RrC3591_p1, RrC12786_p2, RrC6568_p2, RrC3342_p2, RrC32468_p1, RrC6485_p2
